Presynaptic function of Kainate receptors

Organism: Mus musculus
Source: Reactome R-MMU-500657; GO: chemical synaptic transmission (GO:0007268)

Inferred computationally, by protein orthology, from the curated human pathway; names of forms and residue numbers follow that pathway's proteins.

References, PMID: 20007474

Part of: Activation of kainate receptors upon glutamate binding

Steps in order:

1. GRIK3 homomer binds glutamate
Inputs: L-Glu [extracellular region] + GRIK 3 homomer [plasma membrane]
Outputs: GRIK3 homomer glutamate complex [plasma membrane]
Where:
  L-Glu = L-glutamate(1-)
  GRIK 3 homomer = complex of 4 GRIK3, 2 Cl-
  GRIK3 homomer glutamate complex = complex of L-Glu, GRIK 3 homomer
References, PMID: 19342380
Followed by: step 2

2. Activation of GRIK3 homomer
Inputs: GRIK3 homomer glutamate complex + G-protein beta-gamma:PLC beta 1/2/3
Outputs: Kainate receptor-glutamate-Gprotein complex
Takes place in: plasma membrane
Catalysed by: GRIK3 homomer glutamate complex, G protein-coupled receptor binding
Where:
  G-protein beta-gamma:PLC beta 1/2/3 = complex of PLC-beta 1/2/3, G-protein beta-gamma complex
  PLC-beta 1/2/3 = any of PLCB1, PLCB2, PLCB3
  G-protein beta-gamma complex = complex of GNB, G-protein gamma subunit
  GNB = any of Gnb1, Gnb2, Gnb3, Gnb4, Gnb5
  G-protein gamma subunit = any of Gng2, GNG3, GNG4, GNG5, GNG7, GNG8, GNGT2, GNG10, GNG11, GNG12, Gng13, GNGT1
  Kainate receptor-glutamate-Gprotein complex = complex of GRIK3 homomer glutamate complex, G-protein beta-gamma:PLC beta 1/2/3
References, PMID: 20007474

Members (21): Gnb1, Gnb2, Gnb3, Gnb4, Gnb5, Gng10, Gng11, Gng12, Gng13, Gng2, Gng3, Gng4, Gng5, Gng7, Gng8, Gngt1, Gngt2, Grik3, Plcb1, Plcb2, Plcb3